Sulfur relay system - Natronomonas pharaonis
KEGG pathway nph04122
Organism: Natronomonas pharaonis (Prokaryotes > Archaea > Methanobacteriota > Natronomonas)
Genes are placed on KEGG's reference pathway by orthology. The organism may not use every step.
Class: Genetic Information Processing > Folding, sorting and degradation

## Interactions and regulation (reference wiring, genes placed by orthology)
Key: -> activation, -| inhibition, => induced expression, =| repressed expression, --- binding, -+- dissociation, ..> indirect effect, -/- lost interaction, ... state change.
samp3/samp1/NP_3946A [moaD] -> moaE

## Genes
tssA (NP_3186A): thiosulfate/3-mercaptopyruvate sulfurtransferase [K01011; EC 2.8.1.1, 2.8.1.2]
thiI (NP_3782A): ThiI-type thiouridine biosynthesis protein [K03151; EC 2.8.1.4]
samp2 (NP_0902A): sulfur carrier protein [K03154]
moaE (NP_2274A): molybdopterin synthase catalytic subunit [K03635; EC 2.8.1.12]
samp3 (NP_2500A): sulfur-carrier protein [K03636]
NP_3946A: sulfur-carrier protein [K03636]
samp1 (NP_5020A): sulfur-carrier protein [K03636]
moaC (NP_3746A): probable cyclic pyranopterin monophosphate synthase accessory protein [K03637; EC 4.6.1.17]
moaB2 (NP_1040A): molybdopterin adenylyltransferase [K03638; EC 2.7.7.75]
moaB1 (NP_4814A): molybdopterin adenylyltransferase [K03638; EC 2.7.7.75]
moaA (NP_2822A): GTP 3',8-cyclase [K03639; EC 4.1.99.22]
NP_0978A: UPF0033 family protein [K04085; EC 2.8.1.-]
